UDP-alpha-D-glucuronate biosynthesis in Lynx pardinus

Class: Nucleotide-sugar biosynthesis. Proteins placed by automatic annotation (unreviewed entries).

Sub-pathway: UDP-alpha-D-glucuronate from UDP-alpha-D-glucose
Step 1 of 1: UDP-glucose 6-dehydrogenase (EC 1.1.1.22). Genes: LYPA_23C021625 (A0A485NAG9)
  UDP-alpha-D-glucose + 2 NAD(+) + H2O = UDP-alpha-D-glucuronate + 2 NADH + 3 H(+) [RHEA:23596]
